ecModel (Yeast-Species-GEMs, ec_Kluyveromyces_lactis_GEM): Propanoate metabolism
Organism: Kluyveromyces lactis
29 reactions and 22 genes.

1. acetyl-CoA synthetase nuclear, EC 6.2.1.1
   acetate + ATP + CoA => acetyl-CoA + AMP + diphosphate  (nucleus)
   Genes: ACS2 [YLR153C]

2. L-lactaldehyde:NADP+ 1-oxidoreductase, EC 1.1.1.-, 1.1.1.21, 1.1.1.265, 1.1.1.283
   H+ + methylglyoxal + NADPH => (S)-lactaldehyde + NADP(+)  (cytoplasm)
   Genes: GRE3 [Q6CY81_KLULA] or GRE2 [YOL151W]

3. 4-aminobutyrate transaminase (No1)
   2-oxoglutarate + gamma-aminobutyrate + 1.8038e-05 prot_Q6CJ86 => L-glutamate + succinic semialdehyde  (cytoplasm)
   Genes: UGA1 [GABAT_KLULA]

4. acetyl-CoA synthetase (No1)
   acetate + ATP + CoA + 2.9551e-08 prot_O60011 => acetyl-CoA + AMP + diphosphate  (cytoplasm)
   Genes: ACS1 [ACS1_KLULA]

5. acetyl-CoA C-acetyltransferase, EC 2.3.1.9
   2 acetyl-CoA => acetoacetyl-CoA + CoA  (cytoplasm)
   Genes: ERG10 [Q6CR40_KLULA]

6. acetyl-CoA C-acetyltransferase (reversible), EC 2.3.1.9
   acetoacetyl-CoA + CoA => 2 acetyl-CoA  (cytoplasm)
   Genes: ERG10 [Q6CR40_KLULA]

7. acetyl-CoA carboxylase, reaction, EC 6.3.4.14
   acetyl-CoA + ATP + bicarbonate => ADP + H+ + malonyl-CoA + phosphate  (cytoplasm)
   Genes: BPL1 [Q6CL80_KLULA] and ACC1 [Q6CL34_KLULA]

8. acetyl-CoA synthetase (No1)
   acetate [mitochondrion] + ATP [mitochondrion] + CoA [mitochondrion] + 2.9551e-08 prot_O60011 [cytoplasm] => acetyl-CoA [mitochondrion] + AMP [mitochondrion] + diphosphate [mitochondrion]
   Genes: ACS1 [ACS1_KLULA]

9. acetyl-CoA C-acetyltransferase, EC 2.3.1.9
   2 acetyl-CoA => acetoacetyl-CoA + CoA  (mitochondrion)
   Genes: ERG10 [Q6CR40_KLULA]

10. acetyl-CoA C-acetyltransferase (reversible), EC 2.3.1.9
   acetoacetyl-CoA + CoA => 2 acetyl-CoA  (mitochondrion)
   Genes: ERG10 [Q6CR40_KLULA]

11. acetyl-Coa carboxylase, EC 6.3.4.14, 6.4.1.2
   acetyl-CoA + ATP + bicarbonate => ADP + H+ + malonyl-CoA + phosphate  (mitochondrion)
   Genes: HFA1 [YMR207C]

12. glycine cleavage system (No1)
   L-glycine [mitochondrion] + NAD [mitochondrion] + THF [mitochondrion] + 3.0899e-07 prot_Q6CR09 [cytoplasm] + 3.0899e-07 prot_Q6CR80 [cytoplasm] + 3.0899e-07 prot_Q6CW56 [cytoplasm] + 3.0899e-07 prot_Q6CY31 [cytoplasm] => 5,10-methylenetetrahydrofolate [mitochondrion] + ammonium [mitochondrion] + CO2 [mitochondrion] + NADH [mitochondrion]
   Genes: GCV3 [Q6CY31_KLULA] and GCV1 [Q6CW56_KLULA] and LPD1 [Q6CR80_KLULA] and GCV2 [Q6CR09_KLULA]

13. pyruvate dehydrogenase (No1)
   CoA [mitochondrion] + NAD [mitochondrion] + pyruvate [mitochondrion] + 3.9739e-06 prot_Q6CR80 [cytoplasm] + 3.9739e-06 prot_O13366 [cytoplasm] + 3.9739e-06 prot_Q6CKM3 [cytoplasm] + 3.9739e-06 prot_Q6CL95 [cytoplasm] + 3.9739e-06 prot_Q6CNU8 [cytoplasm] => acetyl-CoA [mitochondrion] + CO2 [mitochondrion] + NADH [mitochondrion]
   Genes: PDB1 [Q6CKM3_KLULA] and PDA1 [ODPA_KLULA] and LPD1 [Q6CR80_KLULA] and PDX1 [Q6CNU8_KLULA] and LAT1 [Q6CL95_KLULA]

14. tetrahydrofolate aminomethyltransferase (No1)
   5,10-methenyl-THF [mitochondrion] + H2O [mitochondrion] + 3.0899e-07 prot_Q6CR09 [cytoplasm] + 3.0899e-07 prot_Q6CR80 [cytoplasm] + 3.0899e-07 prot_Q6CW56 [cytoplasm] + 3.0899e-07 prot_Q6CY31 [cytoplasm] => 5-formyltetrahydrofolic acid [mitochondrion] + H+ [mitochondrion]
   Genes: GCV3 [Q6CY31_KLULA] and GCV1 [Q6CW56_KLULA] and LPD1 [Q6CR80_KLULA] and GCV2 [Q6CR09_KLULA]

15. aconitase, EC 4.2.1.79
   2-methylcitrate => (2S,3R)-3-hydroxybutane-1,2,3-tricarboxylic acid  (mitochondrion)
   Genes: PDH1 [Q6CN98_KLULA]

16. aconitase (reversible), EC 4.2.1.79
   (2S,3R)-3-hydroxybutane-1,2,3-tricarboxylic acid => 2-methylcitrate  (mitochondrion)
   Genes: PDH1 [Q6CN98_KLULA]

17. glycine-cleavage complex (lipoamide) (No1)
   H+ [mitochondrion] + L-glycine [mitochondrion] + lipoamide [mitochondrion] + 4.2801e-07 prot_Q6CR09 [cytoplasm] + 4.2801e-07 prot_Q6CR80 [cytoplasm] + 4.2801e-07 prot_Q6CW56 [cytoplasm] + 4.2801e-07 prot_Q6CY31 [cytoplasm] => CO2 [mitochondrion] + S(8)-aminomethyldihydrolipoamide [mitochondrion]
   Genes: GCV3 [Q6CY31_KLULA] and GCV1 [Q6CW56_KLULA] and LPD1 [Q6CR80_KLULA] and GCV2 [Q6CR09_KLULA]

18. glycine-cleavage system (lipoamide) (No1)
   S(8)-aminomethyldihydrolipoamide [mitochondrion] + THF [mitochondrion] + 3.0899e-07 prot_Q6CR09 [cytoplasm] + 3.0899e-07 prot_Q6CR80 [cytoplasm] + 3.0899e-07 prot_Q6CW56 [cytoplasm] + 3.0899e-07 prot_Q6CY31 [cytoplasm] => 5,10-methylenetetrahydrofolate [mitochondrion] + ammonium [mitochondrion] + dihydrolipoamide [mitochondrion]
   Genes: GCV3 [Q6CY31_KLULA] and GCV1 [Q6CW56_KLULA] and LPD1 [Q6CR80_KLULA] and GCV2 [Q6CR09_KLULA]

19. glycine-cleavage complex (lipoamide) (arm)
   dihydrolipoamide + NAD => pmet_r_0505  (mitochondrion)
   Genes: (GCV3 [Q6CY31_KLULA] and GCV1 [Q6CW56_KLULA] and LPD1 [Q6CR80_KLULA] and GCV2 [Q6CR09_KLULA]) or (KGD2 [Q6CQK0_KLULA] and LPD1 [Q6CR80_KLULA] and KGD1 [Q6CLA7_KLULA])

20. glycine-cleavage complex (lipoamide) (No1)
   3.0899e-07 prot_Q6CR09 [cytoplasm] + 3.0899e-07 prot_Q6CR80 [cytoplasm] + 3.0899e-07 prot_Q6CW56 [cytoplasm] + 3.0899e-07 prot_Q6CY31 [cytoplasm] + pmet_r_0505 [mitochondrion] => H+ [mitochondrion] + lipoamide [mitochondrion] + NADH [mitochondrion]
   Genes: GCV3 [Q6CY31_KLULA] and GCV1 [Q6CW56_KLULA] and LPD1 [Q6CR80_KLULA] and GCV2 [Q6CR09_KLULA]

21. oxoglutarate dehydrogenase (lipoamide) (No1)
   2-oxoglutarate [mitochondrion] + H+ [mitochondrion] + lipoamide [mitochondrion] + 4.2801e-07 prot_Q6CR80 [cytoplasm] + 4.2801e-07 prot_Q6CLA7 [cytoplasm] + 4.2801e-07 prot_Q6CQK0 [cytoplasm] => CO2 [mitochondrion] + S(8)-succinyldihydrolipoamide [mitochondrion]
   Genes: KGD2 [Q6CQK0_KLULA] and LPD1 [Q6CR80_KLULA] and KGD1 [Q6CLA7_KLULA]

22. oxoglutarate dehydrogenase (dihydrolipoamide S-succinyltransferase) (No1)
   CoA [mitochondrion] + S(8)-succinyldihydrolipoamide [mitochondrion] + 3.0899e-07 prot_Q6CR80 [cytoplasm] + 3.0899e-07 prot_Q6CLA7 [cytoplasm] + 3.0899e-07 prot_Q6CQK0 [cytoplasm] => dihydrolipoamide [mitochondrion] + succinyl-CoA [mitochondrion]
   Genes: KGD2 [Q6CQK0_KLULA] and LPD1 [Q6CR80_KLULA] and KGD1 [Q6CLA7_KLULA]

23. succinate-CoA ligase (ADP-forming) (No1)
   ADP [mitochondrion] + phosphate [mitochondrion] + succinyl-CoA [mitochondrion] + 1.382e-06 prot_Q6CPP8 [cytoplasm] + 1.382e-06 prot_Q6CXU7 [cytoplasm] => ATP [mitochondrion] + CoA [mitochondrion] + succinate [mitochondrion]
   Genes: LSC2 [Q6CXU7_KLULA] and LSC1 [Q6CPP8_KLULA]

24. glycine-cleavage complex (lipoamide) (No2)
   3.0899e-07 prot_Q6CR80 [cytoplasm] + pmet_r_0505 [mitochondrion] + 3.0899e-07 prot_Q6CLA7 [cytoplasm] + 3.0899e-07 prot_Q6CQK0 [cytoplasm] => H+ [mitochondrion] + lipoamide [mitochondrion] + NADH [mitochondrion]
   Genes: KGD2 [Q6CQK0_KLULA] and LPD1 [Q6CR80_KLULA] and KGD1 [Q6CLA7_KLULA]

25. glycine-cleavage complex (lipoylprotein) (No1)
   H+ [mitochondrion] + L-glycine [mitochondrion] + lipoylprotein [mitochondrion] + 3.0899e-07 prot_Q6CR09 [cytoplasm] + 3.0899e-07 prot_Q6CR80 [cytoplasm] + 3.0899e-07 prot_Q6CW56 [cytoplasm] + 3.0899e-07 prot_Q6CY31 [cytoplasm] => CO2 [mitochondrion] + S(8)-aminomethyldihydrolipoylprotein [mitochondrion]
   Genes: GCV3 [Q6CY31_KLULA] and GCV1 [Q6CW56_KLULA] and LPD1 [Q6CR80_KLULA] and GCV2 [Q6CR09_KLULA]

26. glycine-cleavage complex (lipoylprotein) (No1)
   S(8)-aminomethyldihydrolipoylprotein [mitochondrion] + THF [mitochondrion] + 3.0899e-07 prot_Q6CR09 [cytoplasm] + 3.0899e-07 prot_Q6CR80 [cytoplasm] + 3.0899e-07 prot_Q6CW56 [cytoplasm] + 3.0899e-07 prot_Q6CY31 [cytoplasm] => 5,10-methylenetetrahydrofolate [mitochondrion] + ammonium [mitochondrion] + dihydrolipoylprotein [mitochondrion]
   Genes: GCV3 [Q6CY31_KLULA] and GCV1 [Q6CW56_KLULA] and LPD1 [Q6CR80_KLULA] and GCV2 [Q6CR09_KLULA]

27. glycine-cleavage complex (lipoylprotein) (No1)
   dihydrolipoylprotein [mitochondrion] + NAD [mitochondrion] + 3.0899e-07 prot_Q6CR09 [cytoplasm] + 3.0899e-07 prot_Q6CR80 [cytoplasm] + 3.0899e-07 prot_Q6CW56 [cytoplasm] + 3.0899e-07 prot_Q6CY31 [cytoplasm] => H+ [mitochondrion] + lipoylprotein [mitochondrion] + NADH [mitochondrion]
   Genes: GCV3 [Q6CY31_KLULA] and GCV1 [Q6CW56_KLULA] and LPD1 [Q6CR80_KLULA] and GCV2 [Q6CR09_KLULA]

28. itaconate-CoA ligase (ADP-forming) (No1)
   ATP [mitochondrion] + CoA [mitochondrion] + itaconate [mitochondrion] + 4.7241e-06 prot_Q6CPP8 [cytoplasm] + 4.7241e-06 prot_Q6CXU7 [cytoplasm] => ADP [mitochondrion] + itaconyl-CoA [mitochondrion] + phosphate [mitochondrion]
   Genes: LSC2 [Q6CXU7_KLULA] and LSC1 [Q6CPP8_KLULA]

29. itaconate-CoA ligase (ADP-forming) (reversible) (No1)
   ADP [mitochondrion] + itaconyl-CoA [mitochondrion] + phosphate [mitochondrion] + 1.2626e-05 prot_Q6CPP8 [cytoplasm] + 1.2626e-05 prot_Q6CXU7 [cytoplasm] => ATP [mitochondrion] + CoA [mitochondrion] + itaconate [mitochondrion]
   Genes: LSC2 [Q6CXU7_KLULA] and LSC1 [Q6CPP8_KLULA]

Genes: ERG10, HFA1, BPL1, ACC1, ACS2, PDH1, GRE3, GRE2, UGA1, ACS1, GCV3, GCV1, LPD1, GCV2, KGD2, KGD1, LSC2, LSC1, PDB1, PDA1, PDX1, LAT1